UDP-alpha-D-glucuronate biosynthesis in Stakelama sediminis

Class: Nucleotide-sugar biosynthesis. Proteins placed by automatic annotation (unreviewed entries).

Sub-pathway: UDP-alpha-D-glucuronate from UDP-alpha-D-glucose
Step 1 of 1: UDP-glucose 6-dehydrogenase (EC 1.1.1.22). Genes: FHR23_003247 (A0A840Z3E9)
  UDP-alpha-D-glucose + 2 NAD(+) + H2O = UDP-alpha-D-glucuronate + 2 NADH + 3 H(+) [RHEA:23596]
